# Coenzyme metabolism > molybdenum cofactor biosynthesis > molybdopterin biosynthesis > molybdopterin synthase complex > sulfur carrier component CNX7

Organism: Marchantia polymorpha
Source: MapMan bin assignment (MapMan store resource 538)

Genes assigned to this bin (1):
- mapoly0053s0105

Identifier: 7.1.2.2.2
Parent bin: Coenzyme metabolism > molybdenum cofactor biosynthesis > molybdopterin biosynthesis > molybdopterin synthase complex
